Lysosome - Marasmius oreades (fairy-ring mushroom)
KEGG pathway more04142
Organism: Marasmius oreades (fairy-ring mushroom) (Eukaryotes > Fungi > Basidiomycetes > Agaricomycetes)
Genes are placed on KEGG's reference pathway by orthology. The organism may not use every step.
Class: Cellular Processes > Transport and catabolism

[Genes]
- E1B28_002432 (66071508): uncharacterized protein [K02154]
- VMA6 (66081495): H(+)-transporting V0 sector ATPase subunit d [K02146]
- E1B28_008558 (66077634): uncharacterized protein [K02144]
- E1B28_009902 (66078978): uncharacterized protein [K02155]
- VMA11 (66081504): v-type proton ATPase 16 kDa proteolipid subunit 2 [K02155]
- VMA16 (66073871): H(+)-transporting V0 sector ATPase subunit c'' [K03661]
- E1B28_000902 (66069978): uncharacterized protein [K24155]
- E1B28_012775 (66081850): uncharacterized protein [K24738]
- E1B28_002378 (66071454): uncharacterized protein [K13289; EC 3.4.16.5]
- E1B28_009549 (66078625): uncharacterized protein [K13289; EC 3.4.16.5]
- E1B28_000213 (66069289): uncharacterized protein [K01382; EC 3.4.23.34]
- E1B28_000766 (66069842): uncharacterized protein [K01382; EC 3.4.23.34]
- E1B28_000070 (66069146): uncharacterized protein [K01279; EC 3.4.14.9]
- E1B28_008368 (66077444): uncharacterized protein [K01279; EC 3.4.14.9]
- E1B28_008374 (66077450): uncharacterized protein [K01279; EC 3.4.14.9]
- E1B28_010453 (66079529): uncharacterized protein [K01206; EC 3.2.1.51]
- E1B28_012769 (66081844): uncharacterized protein [K12373; EC 3.2.1.52]
- E1B28_012808 (66081883): uncharacterized protein [K12373; EC 3.2.1.52]
- E1B28_012811 (66081886): uncharacterized protein [K12373; EC 3.2.1.52]
- E1B28_000187 (66069263): uncharacterized protein [K01192; EC 3.2.1.25]
- E1B28_004398 (66073474): uncharacterized protein [K01192; EC 3.2.1.25]
- E1B28_012677 (66081752): uncharacterized protein [K01192; EC 3.2.1.25]
- E1B28_010058 (66079134): uncharacterized protein [K01052; EC 3.1.1.13]
- E1B28_001552 (66070628): uncharacterized protein [K12350; EC 3.1.4.12]
- E1B28_006138 (66075214): uncharacterized protein [K12350; EC 3.1.4.12]
- E1B28_006142 (66075218): uncharacterized protein [K12350; EC 3.1.4.12]
- E1B28_009991 (66079067): uncharacterized protein [K01074; EC 3.1.2.22]
- E1B28_004566 (66073642): uncharacterized protein [K12385]
- E1B28_006341 (66075417): uncharacterized protein [K12389]
- E1B28_012754 (66081829): uncharacterized protein [K10089]
- E1B28_007464 (66076540): uncharacterized protein [K04646]
- APL4 (66076327): clathrin associated protein complex large subunit [K12391]
- E1B28_013601 (66082676): uncharacterized protein [K12392]
- AP1M1 (66075340): AP-1 complex subunit mu-1 [K12393]
- E1B28_001782 (66070858): uncharacterized protein [K12394]
- VAS2_1 (66075567): AP-1 adaptor complex sigma subunit Aps1 [K12394]
- E1B28_001726 (66070802): uncharacterized protein [K12396]
- E1B28_008637 (66077713): uncharacterized protein [K12397]
- E1B28_004009 (66073085): uncharacterized protein [K12398]
- E1B28_001364 (66070440): uncharacterized protein [K12399]
- E1B28_005857 (66074933): uncharacterized protein [K12404]
